Lipoteichoic acid biosynthesis in Gordonibacter massiliensis (ex Traore et al. 2017)

Class: Cell wall biogenesis. Proteins placed by automatic annotation (unreviewed entries).

Other members. Genes: dltC (H7313_09765, A0A842JIP4)
